# Tyrosine metabolism - Aquirufa lenticrescens
KEGG pathway alen00350
Organism: Aquirufa lenticrescens (Prokaryotes > Bacteria > Bacteroidota > Aquirufa)
Genes are placed on KEGG's reference pathway by orthology. The organism may not use every step.
Class: Metabolism > Amino acid metabolism

Reactions:
L-Tyrosine <=> 3-(4-Hydroxyphenyl)pyruvate. L-Tyrosine + 2-Oxoglutarate <=> 3-(4-Hydroxyphenyl)pyruvate + L-Glutamate (R00734, EC 2.6.1.1, 2.6.1.9). Catalysed by aspartate aminotransferase: G9X62_01735; histidinol-phosphate aminotransferase: hisC (G9X62_10715).
